Pathway: Exopolysaccharide biosynthesis - Candidatus Brocadia sp. Ega_18-Q3-R5-49_MAXAC.112v2
KEGG pathway broc00543
Organism: Candidatus Brocadia sp. Ega_18-Q3-R5-49_MAXAC.112v2 (Prokaryotes > Bacteria > Planctomycetota > Brocadia)
Projected from a reference pathway through KEGG orthologs, so not all of it need apply to this organism.
Class: Metabolism > Glycan biosynthesis and metabolism

Genes
* IPI25_05815: glycosyltransferase [K16703; EC 2.4.-.-]
* IPI25_06680: glycosyltransferase family 2 protein [K11936; EC 2.4.1.-]
* cysE (IPI25_14155): serine O-acetyltransferase [K00640; EC 2.3.1.30]
